Molybdopterin biosynthesis in Ancylobacter novellus DSM 506

Class: Cofactor biosynthesis. Proteins placed by automatic annotation (unreviewed entries).

Member: molybdopterin synthase (EC 2.8.1.12). Genes: Snov_2454 (D7A3J0)
  2 [molybdopterin-synthase sulfur-carrier protein]-C-terminal-Gly-aminoethanethioate + cyclic pyranopterin phosphate + H2O = molybdopterin + 2 [molybdopterin-synthase sulfur-carrier protein]-C-terminal Gly-Gly + 2 H(+) [RHEA:26333]
Member: molybdopterin molybdotransferase (EC 2.10.1.1). Genes: Snov_1819 (D6ZYL1)
  adenylyl-molybdopterin + molybdate = Mo-molybdopterin + AMP + H(+) [RHEA:35047]
Member: GTP 3',8-cyclase (EC 4.1.99.22). Genes: moaA (Snov_0893, D7A667), moaA (Snov_1287, D7A8C7)
  GTP + AH2 + S-adenosyl-L-methionine = (8S)-3',8-cyclo-7,8-dihydroguanosine 5'-triphosphate + 5'-deoxyadenosine + L-methionine + A + H(+) [RHEA:49576]
Member: cyclic pyranopterin monophosphate synthase (EC 4.6.1.17). Genes: moaC (Snov_1818, D6ZYL0)
  (8S)-3',8-cyclo-7,8-dihydroguanosine 5'-triphosphate = cyclic pyranopterin phosphate + diphosphate [RHEA:49580]
Other members. Genes: Snov_4418 (D7A3P8)
